A KEGG organism pathway
Organism: Pseudomonas citronellolis (Prokaryotes > Bacteria > other Gammaproteobacteria > Pseudomonas)
Projected from a reference pathway through KEGG orthologs, so not all of it need apply to this organism.

Reactions
Toluene => o-Cresol. Toluene + Oxygen + NADH + H+ <=> o-Cresol + NAD+ + H2O (R03560, EC 1.14.13.243). Catalysed by phenol/toluene 2-monooxygenase (NADH) P3/A3: tmoA (PcP3B5_25330); phenol/toluene 2-monooxygenase (NADH) P1/A1: mphL (PcP3B5_25310); phenol/toluene 2-monooxygenase (NADH) P2/A2: dmpM (PcP3B5_25320); phenol/toluene 2-monooxygenase (NADH) P4/A4: PcP3B5_25340; phenol/toluene 2-monooxygenase (NADH) P5/A5: dmpP (PcP3B5_25350); phenol/toluene 2-monooxygenase (NADH) P0/A0: PcP3B5_25300.
o-Cresol => 2,3-Dihydroxytoluene. o-Cresol + Oxygen + NADH + H+ <=> 2,3-Dihydroxytoluene + NAD+ + H2O (R03608, EC 1.14.13.243). Catalysed by phenol/toluene 2-monooxygenase (NADH) P3/A3: tmoA; phenol/toluene 2-monooxygenase (NADH) P1/A1: mphL; phenol/toluene 2-monooxygenase (NADH) P2/A2: dmpM; phenol/toluene 2-monooxygenase (NADH) P4/A4: PcP3B5_25340; phenol/toluene 2-monooxygenase (NADH) P5/A5: dmpP; phenol/toluene 2-monooxygenase (NADH) P0/A0: PcP3B5_25300.
4-Cresol => 4-Hydroxybenzaldehyde. 4-Cresol + 4 Oxidized azurin + H2O <=> 4-Hydroxybenzaldehyde + 4 Reduced azurin + 4 H+ (R02675, EC 1.17.9.1). Catalysed by 4-cresol dehydrogenase (hydroxylating) flavoprotein subunit: pchF_1 (PcP3B5_13510), pchF_2 (PcP3B5_26440); 4-cresol dehydrogenase (hydroxylating) cytochrome subunit: pchC (PcP3B5_13490).
4-Hydroxybenzaldehyde => 4-Hydroxybenzoate. 4-Hydroxybenzaldehyde + NADP+ + H2O <=> 4-Hydroxybenzoate + NADPH + H+ (R01294, EC 1.2.1.96). Catalysed by 4-hydroxybenzaldehyde dehydrogenase (NADP+): yfmT_1 (PcP3B5_13480).
4-Methylcatechol => 3-Methyl-cis,cis-hexadienedioate. 4-Methylcatechol + Oxygen <=> 3-Methyl-cis,cis-hexadienedioate (R05299, EC 1.13.11.1). Catalysed by catechol 1,2-dioxygenase: catA_1 (PcP3B5_23430), catA_2 (PcP3B5_25280).
3-Methyl-cis,cis-hexadienedioate => 4-Methylmuconolactone. 4-Methylmuconolactone <=> 3-Methyl-cis,cis-hexadienedioate (R05300, EC 5.5.1.1). Catalysed by muconate cycloisomerase: catB (PcP3B5_23410).
3-Methyl-cis,cis-hexadienedioate <=> 3-Methylmuconolactone (R09229, EC 5.5.1.1). Catalysed by muconate cycloisomerase: catB.
2-Chloro-5-methylmaleylacetate => 5-Methylmaleylacetate. 2-Chloro-5-methylmaleylacetate + NADH + H+ <=> 5-Methylmaleylacetate + NAD+ + Hydrochloric acid (R09223, EC 1.3.1.32). Catalysed by maleylacetate reductase: tfdF_1 (PcP3B5_26700), tfdF_2 (PcP3B5_37670).
5-Methylmaleylacetate => 2-Methyl-3-oxoadipate. 5-Methylmaleylacetate + NADH + H+ <=> 2-Methyl-3-oxoadipate + NAD+ (R09224, EC 1.3.1.32). Catalysed by maleylacetate reductase: tfdF_1, tfdF_2.
2,4-Dimethylphenol => 4-Hydroxy-3-methylbenzaldehyde. 2,4-Dimethylphenol + 4 Oxidized azurin + H2O <=> 4-Hydroxy-3-methylbenzaldehyde + 4 Reduced azurin + 4 H+ (R11194, EC 1.17.9.1). Catalysed by 4-cresol dehydrogenase (hydroxylating) flavoprotein subunit: pchF_1, pchF_2; 4-cresol dehydrogenase (hydroxylating) cytochrome subunit: pchC.
4-Hydroxy-3-methylbenzaldehyde => 4-Hydroxy-3-methylbenzoate. 4-Hydroxy-3-methylbenzaldehyde + NADP+ + H2O <=> 4-Hydroxy-3-methylbenzoate + NADPH + H+ (R11195, EC 1.2.1.96). Catalysed by 4-hydroxybenzaldehyde dehydrogenase (NADP+): yfmT_1.

Name of this pathway: Toluene degradation - Pseudomonas citronellolis
KEGG pathway pcq00623
Class: Metabolism > Xenobiotics biodegradation and metabolism
